A KEGG organism pathway
Organism: Actomonas lomoniglobus (Prokaryotes > Bacteria > Verrucomicrobiota > Actomonas)
Projected from a reference pathway through KEGG orthologs, so not all of it need apply to this organism.

## Reactions
- Urea => CO2. Urea + H2O <=> CO2 + 2 Ammonia (R00131, EC 3.5.1.5). Catalysed by urease subunit alpha: ureC (PXH66_21350); urease subunit beta: PXH66_21345; urease subunit gamma: PXH66_21340.
- Urea => Urea-1-carboxylate. ATP + Urea + HCO3- <=> ADP + Orthophosphate + Urea-1-carboxylate (R00774, EC 6.3.4.6). Catalysed by urea/guanidine carboxylase: uca (PXH66_21385).
- Urea-1-carboxylate => CO2. Urea-1-carboxylate + H2O <=> 2 CO2 + 2 Ammonia (R00005, EC 3.5.1.54). Catalysed by allophanate hydrolase: atzF (PXH66_03455).
- Urea => HCO3-. Urea + 2 H2O <=> HCO3- + 2 Ammonia (R13420, EC 3.5.1.5). Catalysed by urease subunit alpha: ureC; urease subunit beta: PXH66_21345; urease subunit gamma: PXH66_21340.
- Biuret => Urea-1-carboxylate. Biuret + H2O <=> Urea-1-carboxylate + Ammonia (R05563, EC 3.5.1.84). Catalysed by biuret amidohydrolase: PXH66_03465.
- ATP + Guanidine + HCO3- <=> ADP + Orthophosphate + Carboxyguanidine (R13626, EC 6.3.4.26). Catalysed by urea/guanidine carboxylase: uca.

Name of this pathway: Atrazine degradation - Actomonas lomoniglobus
KEGG pathway slom00791
Class: Metabolism > Xenobiotics biodegradation and metabolism
